Methylamine degradation in Gluconacetobacter tumulicola

Class: One-carbon metabolism. Proteins placed by automatic annotation (unreviewed entries).

Sub-pathway: formaldehyde from methylamine
Step 1 of 1: methylamine dehydrogenase (amicyanin) (EC 1.4.9.1). Genes: HLH29_08430 (A0A7W4JDD6), HLH29_15485 (A0A7W4JGB7)
  2 oxidized [amicyanin] + methylamine + H2O = 2 reduced [amicyanin] + formaldehyde + NH4(+) + 2 H(+) [RHEA:30207]

Not placed at a step:
Other members. Genes: mauD (HLH29_00840, A0A7W4JAK9), HLH29_00835 (A0A7W4JAQ4), HLH29_15475 (A0A7W4JFW7)
